Beta-ketoadipate pathway in Gordonia namibiensis NBRC 108229

Class: Aromatic compound metabolism. Proteins placed by automatic annotation (unreviewed entries).

Sub-pathway: 5-oxo-4,5-dihydro-2-furylacetate from catechol
Step 3 of 3: muconolactone Delta-isomerase (EC 5.3.3.4). Genes: catC (GONAM_25_00350, K6XAH1)
  (S)-muconolactone = (4,5-dihydro-5-oxofuran-2-yl)-acetate [RHEA:12348]
